One subsystem of EMBL GEMs Psychromonas hadalis ATCC BAA 638, a genome-scale metabolic model of Psychromonas hadalis ATCC BAA 638: 27 reactions and 26 genes.
The model file names no subsystems; reactions are grouped by the subsystem or pathway that their identifiers have in BiGG, VMH, KEGG or MetaCyc, so a group may be only a fragment of its pathway.

1. Acetaldehyde reversible transport
   Acetaldehyde [extracellular space] ⇌ Acetaldehyde [cytosol]
   Genes: none (spontaneous)

2. L alanine reversible transport via proton symport
   L-Alanine [extracellular space] + H+ [extracellular space] ⇌ L-Alanine [cytosol] + H+ [cytosol]
   Genes: WP_022941500.1 or WP_022942410.1

3. Choline transport via proton symport
   Choline [extracellular space] + H+ [extracellular space] ⇌ Choline [cytosol] + H+ [cytosol]

4. CO2 transporter via diffusion
   CO2 [extracellular space] ⇌ CO2 [cytosol]
   Genes: none (spontaneous)

5. Deoxyadenosine transport in via proton symport
   Deoxyadenosine [extracellular space] + H+ [extracellular space] → Deoxyadenosine [cytosol] + H+ [cytosol]
   Genes: WP_022941623.1

6. Deoxycytidine transport in via proton symport
   Deoxycytidine [extracellular space] + H+ [extracellular space] → Deoxycytidine [cytosol] + H+ [cytosol]
   Genes: WP_022941623.1

7. Deoxyuridine transport in via proton symport
   Deoxyuridine [extracellular space] + H+ [extracellular space] → Deoxyuridine [cytosol] + H+ [cytosol]
   Genes: WP_022941623.1

8. Formate transport via diffusion
   Formate [extracellular space] ⇌ Formate [cytosol]
   Genes: WP_022940415.1

9. Glycine reversible transport via proton symport
   Glycine [extracellular space] + H+ [extracellular space] ⇌ Glycine [cytosol] + H+ [cytosol]
   Genes: WP_022941500.1

10. H2O transport via diffusion
   H2O [extracellular space] ⇌ H2O [cytosol]
   Genes: none (spontaneous)

11. H2St
   Hydrogen sulfide [extracellular space] ⇌ Hydrogen sulfide [cytosol]
   Genes: none (spontaneous)

12. Indole transport via proton symport, reversible
   H+ [extracellular space] + Indole [extracellular space] ⇌ H+ [cytosol] + Indole [cytosol]
   Genes: WP_051143783.1

13. Potassium reversible transport  via proton symport
   H+ [extracellular space] + Potassium [extracellular space] → H+ [cytosol] + Potassium [cytosol]
   Genes: WP_022940862.1 or WP_022941436.1 or WP_022941546.1 or (WP_022941435.1 and WP_022941436.1)

14. Maltopentaose transport via ABC system
   ATP [cytosol] + H2O [cytosol] + Maltopentaose [extracellular space] → ADP [cytosol] + H+ [cytosol] + Maltopentaose [cytosol] + Phosphate [cytosol]
   Genes: WP_022941929.1 and WP_022942280.1 and WP_022942282.1 and WP_022942495.1 and WP_022942497.1

15. Maltotetraose transport via ABC system, EC 3.6.3
   ATP [cytosol] + H2O [cytosol] + Maltotetraose [extracellular space] → ADP [cytosol] + H+ [cytosol] + Maltotetraose [cytosol] + Phosphate [cytosol]
   Genes: WP_022941929.1 and WP_022942280.1 and WP_022942282.1 and WP_022942495.1 and WP_022942497.1

16. Sodium proton antiporter  HNA is 11
   Sodium [cytosol] + H+ [extracellular space] → H+ [cytosol] + Sodium [extracellular space]
   Genes: WP_022939820.1 or WP_022940799.1 or WP_022942615.1

17. Sodium proton antiporter (H:NA is 1.5)
   2 Sodium [cytosol] + 3 H+ [extracellular space] → 3 H+ [cytosol] + 2 Sodium [extracellular space]
   Genes: WP_028866463.1

18. Ammonia reversible transport
   Ammonium [extracellular space] ⇌ Ammonium [cytosol]
   Genes: WP_028866713.1 (can also be spontaneous)

19. O2 transport  diffusion
   O2 [extracellular space] ⇌ O2 [cytosol]
   Genes: none (spontaneous)

20. Phosphate reversible transport via symport
   H+ [extracellular space] + Phosphate [extracellular space] ⇌ H+ [cytosol] + Phosphate [cytosol]
   Genes: WP_022940206.1 or WP_022942313.1

21. Pantothenate reversible transport via proton symport
   H+ [extracellular space] + (R)-Pantothenate [extracellular space] ⇌ H+ [cytosol] + (R)-Pantothenate [cytosol]
   Genes: WP_022941340.1

22. L proline reversible transport via proton symport
   H+ [extracellular space] + L-Proline [extracellular space] ⇌ H+ [cytosol] + L-Proline [cytosol]
   Genes: WP_022942660.1 or WP_022942718.1

23. Na+/Proline-L symporter
   Sodium [extracellular space] + L-Proline [extracellular space] → Sodium [cytosol] + L-Proline [cytosol]
   Genes: WP_022942660.1 or WP_022942718.1

24. L-serine via sodium symport
   Sodium [extracellular space] + L-Serine [extracellular space] → Sodium [cytosol] + L-Serine [cytosol]
   Genes: WP_022940586.1

25. L-threonine  via sodium symport
   Sodium [extracellular space] + L-Threonine [extracellular space] → Sodium [cytosol] + L-Threonine [cytosol]
   Genes: WP_022940586.1

26. Uracil transport via facilated diffusion
   Uracil [extracellular space] ⇌ Uracil [cytosol]
   Genes: WP_022943044.1

27. Uridine transport in via proton symport
   H+ [extracellular space] + Uridine [extracellular space] → H+ [cytosol] + Uridine [cytosol]
   Genes: WP_022941623.1

Genes: WP_022941500.1, WP_022942410.1, WP_022941623.1, WP_022940415.1, WP_051143783.1, WP_022940862.1, WP_022941436.1, WP_022941546.1, WP_022941435.1, WP_022941929.1, WP_022942280.1, WP_022942282.1, WP_022942495.1, WP_022942497.1, WP_022939820.1, WP_022940799.1, WP_022942615.1, WP_028866463.1, WP_028866713.1, WP_022940206.1, WP_022942313.1, WP_022941340.1, WP_022942660.1, WP_022942718.1, WP_022940586.1, WP_022943044.1

Subsystem: Transport, extracellular